Aminobenzoate degradation - Deinococcus sp. AJ005
KEGG pathway dein00627
Organism: Deinococcus sp. AJ005 (Prokaryotes > Bacteria > Deinococcota > Deinococcus)
Derived from the reference map by orthology, which does not show that the pathway is active here.
Class: Metabolism > Xenobiotics biodegradation and metabolism

## Reactions
- Benzoyl phosphate => Benzoate. Benzoyl phosphate + H2O <=> Benzoate + Orthophosphate (R01421, EC 3.6.1.7). Catalysed by acylphosphatase: DAAJ005_09505.
- Phenol => 4-Hydroxybenzoate. 4-Hydroxybenzoate <=> Phenol + CO2 (R01238, EC 4.1.1.61). Catalysed by flavin prenyltransferase: DAAJ005_12300.
- Benzonitrile => Benzoate. Benzonitrile + 2 H2O <=> Benzoate + Ammonia (R05591, EC 3.5.5.1). Catalysed by nitrilase: DAAJ005_10465.
- Benzamide => Benzoate. Benzamide + H2O <=> Benzoate + Ammonia (R05590, EC 3.5.1.4). Catalysed by amidase: DAAJ005_13730.
